One subsystem of Gut microbiome atlas model msp_0583, a genome-scale metabolic model of unclassified Fournierella (metagenomic species pangenome msp_0583): 20 reactions.
The model file names no subsystems; reactions are grouped by the subsystem or pathway that their identifiers have in BiGG, VMH, KEGG or MetaCyc, so a group may be only a fragment of its pathway.

- H2O + L-Arginine => NH3 + Citrulline in the cytosol. L-Arginine iminohydrolase (EC 3.5.3.6), no gene assigned.
- L-Arginine + H+ => CO2 + Agmatine in the cytosol. L-Arginine carboxy-lyase (EC 4.1.1.19), no gene assigned.
- H2O + Agmatine => NH3 + N-Carbamoylputrescine in the cytosol. Agmatine iminohydrolase (EC 3.5.3.12), no gene assigned.
- NAD + L-Proline <=> NADH + H+ + 1-Pyrroline-5-carboxylate in the cytosol. L-Proline:NAD+ 5-oxidoreductase (EC 1.5.1.2), no gene assigned.
- NADP + L-Proline <=> NADPH + H+ + 1-Pyrroline-5-carboxylate in the cytosol. L-Proline:NADP+ 5-oxidoreductase (EC 1.5.1.2), no gene assigned.
- 2-Oxoglutarate + N-Acetylornithine <=> L-Glutamate + 2-Acetamido-5-oxopentanoate in the cytosol. N2-Acetyl-L-ornithine:2-oxoglutarate aminotransferase (EC 2.6.1.11), no gene assigned.
- ATP + L-Glutamate + H+ <=> ADP + L-Glutamyl 5-phosphate in the cytosol. ATP:L-glutamate 5-phosphotransferase (EC 2.7.2.11), no gene assigned.
- NADP + Phosphate + L-Glutamate5-semialdehyde <=> NADPH + L-Glutamyl 5-phosphate in the cytosol. L-Glutamate-5-semialdehyde:NADP+ 5-oxidoreductase (phosphorylationg) (EC 1.2.1.41), no gene assigned.
- 2-Oxoglutarate + Putrescine <=> L-Glutamate + 4-Aminobutanal in the cytosol. putrescine:2-oxoglutarate aminotransferase (EC 2.6.1.29, 2.6.1.82), no gene assigned.
- L-Glutamate + N-Acetylornithine <=> Ornithine + N-Acetyl-L-glutamate in the cytosol. N2-Acetyl-L-ornithine:L-glutamate N-acetyltransferase (EC 2.3.1.35), no gene assigned.
- Ornithine + H+ => CO2 + Putrescine in the cytosol. L-Ornithine carboxy-lyase (EC 4.1.1.17), no gene assigned.
- Acetyl-CoA + Putrescine => CoA + H+ + N-Acetylputrescine in the cytosol. Acetyl-CoA:alkane-alpha,omega-diamine N-acetyltransferase (EC 2.3.1.57), no gene assigned.
- Ornithine + Carbamoylphosphate => Phosphate + 2 H+ + Citrulline in the cytosol. Carbamoyl-phosphate:L-ornithine carbamoyltransferase (EC 2.1.3.3), no gene assigned.
- ATP + H+ + N-Acetyl-L-glutamate <=> ADP + n-acetylglutamyl-phosphate in the cytosol. ATP:N-acetyl-L-glutamate 5-phosphotransferase (EC 2.7.2.8), no gene assigned.
- NADP + Phosphate + 2-Acetamido-5-oxopentanoate <=> NADPH + n-acetylglutamyl-phosphate in the cytosol. N-Acetyl-L-glutamate-5-semialdehyde:NADP+ 5-oxidoreductase (EC 1.2.1.38), no gene assigned.
- H2O + NADP + 4-Aminobutanal => NADPH + 2 H+ + GABA in the cytosol. 4-Aminobutyraldehyde:NAD+ oxidoreductase (EC 1.2.1.3), no gene assigned.
- H2O + NAD + 4-Aminobutanal => NADH + 2 H+ + GABA in the cytosol. 4-aminobutanal:NAD+ 1-oxidoreductase (EC 1.2.1.19, 1.2.1.3), no gene assigned.
- NAD + trans-4-Hydroxy-L-proline <=> NADH + H+ + 3-Hydroxy-L-1-pyrroline-5-carboxylate in the cytosol. trans-4-Hydroxy-L-proline:NAD+ 5-oxidoreductase (EC 1.5.1.2, 1.5.1.12), no gene assigned.
- NADP + trans-4-Hydroxy-L-proline <=> NADPH + H+ + 3-Hydroxy-L-1-pyrroline-5-carboxylate in the cytosol. trans-4-Hydroxy-L-proline:NADP+ 5-oxidoreductase (EC 1.5.1.2, 1.5.1.12), no gene assigned.
- H2O + NAD + N4-Acetylaminobutanal => NADH + 2 H+ + 4-Acetamidobutanoate in the cytosol. N4-Acetylaminobutanal:NAD+ oxidoreductase (EC 1.2.1.3), no gene assigned.

Subsystem: Arginine and proline metabolism